Alanine, aspartate and glutamate metabolism in Staphylococcus croceilyticus
Subsystem of 319942.14 (emmamglass/ProbioticsAndWomensHealth), a genome-scale metabolic model of Staphylococcus croceilyticus. It holds 19 reactions and 21 genes.
The model file names no subsystems; reactions are grouped by the subsystem or pathway that their identifiers have in BiGG, VMH, KEGG or MetaCyc, so a group may be only a fragment of its pathway.
The model names genes by KEGG entries, such as sha:SH0500. These are probably homologs, not this organism's own genes.

1. (S)-1-Pyrroline-5-Carboxylate:Nadp+ Oxidoreductase (rxn33563_c), EC 1.5.1.12
   1-Pyrroline-5-carboxylate + 2 H2O + NADP ⇌ NADPH + L-Glutamate + H+  (cytosol)
   Genes: sha:SH0500 or syj:D082_03530

2. Glutamate-Ammonia Ligase (rxn19836_c), EC 6.3.1.2
   ATP + NH3 + L-Glutamate → ADP + Phosphate + L-Glutamine + H+  (cytosol)
   Genes: sha:SH1600

3. GLUN (rxn30680_c), EC 3.5.1.2, 3.5.1.38, 6.3.5.4
   H2O + L-Glutamine → NH3 + L-Glutamate  (cytosol)
   Genes: ser:SERP0768 or sha:SH1711 or haxi:HAALTHF_04080n

4. Gaba Transaminase (rxn27867_c), EC 2.6.1.19
   2-Oxoglutarate + GABA ⇌ L-Glutamate + 4-Oxobutanoate  (cytosol)
   Genes: shh:ShL2_00362

5. 1-Pyrroline-5-Carboxylate Dehydrogenase (rxn32901_c), EC 1.5.1.12
   2 H2O + NAD + 1-Pyrroline-5-carboxylate ⇌ NADH + L-Glutamate + H+  (cytosol)
   Genes: sha:SH0500 or syj:D082_03530

6. Glucosamine--Fructose-6-Phosphate Aminotransferase (Isomerizing) (rxn32371_c), EC 2.6.1.16
   L-Glutamine + D-fructose-6-phosphate ⇌ L-Glutamate + D-Glucosamine phosphate  (cytosol)
   Genes: sha:SH0880 or red:roselon_00100

7. L-Glutamate:NAD+ oxidoreductase (deaminating) (rxn19827_c), EC 1.4.1.2, 1.4.1.3, 1.4.1.4
   H2O + NAD + L-Glutamate ⇌ NADH + NH3 + 2-Oxoglutarate + H+  (cytosol)
   Genes: shh:ShL2_01854

8. 2-Oxoglutaramate amidohydrolase (rxn31885_c), EC 3.5.1.-, 3.5.1.111, 3.5.1.3
   2-Oxoglutaramate + H2O ⇌ NH3 + 2-Oxoglutarate  (cytosol)
   Genes: sha:SH0997

9. GOGAT (rxn27889_c), EC 1.4.1.13
   NADP + 2 L-Glutamate ⇌ NADPH + 2-Oxoglutarate + L-Glutamine + H+  (cytosol)
   Genes: shh:ShL2_02324 or shom:EGX58_04030

10. Glutamate Dehydrogenase 2 (rxn27887_c), EC 1.4.1.3, 1.4.1.4
   H2O + NADP + L-Glutamate ⇌ NADPH + NH3 + 2-Oxoglutarate + H+  (cytosol)
   Genes: shh:ShL2_02324 or shom:EGX58_04030

11. 2-oxoglutarate-glutamate aminotransferase (rxn30355_c), EC 2.6.1.1
   2-Oxoglutarate + L-Aspartate ⇌ L-Glutamate + Oxaloacetate  (cytosol)
   Genes: tphg:FUT81_09625

12. 2-Oxosuccinamate amidohydrolase (rxn24177_c), EC 3.5.1.-, 3.5.1.3
   2-Oxosuccinamate + H2O ⇌ NH3 + Oxaloacetate  (cytosol)
   Genes: sha:SH0997

13. Succinate-Semialdehyde Dehydrogenase (Nad(P)+) (rxn32195_c), EC 1.2.1.16, 1.2.1.79
   4-Oxobutanoate + H2O + NADP ⇌ NADPH + Succinate + 2 H+  (cytosol)
   Genes: sha:SH0214

14. Succinate-semialdehyde dehydrogenase (rxn31894_c), EC 1.2.1.16, 1.2.1.24
   H2O + NAD + 4-Oxobutanoate ⇌ NADH + Succinate + 2 H+  (cytosol)
   Genes: sha:SH0214

15. ASNN (rxn30618_c), EC 3.5.1.1, 3.5.1.38
   L-Asparagine + H2O → NH3 + L-Aspartate  (cytosol)
   Genes: sha:SH1433 or lec:LGMK_02530

16. ARGSS (rxn27717_c), EC 6.3.4.5
   ATP + L-Aspartate + Citrulline → PPi + AMP + 2 H+ + L-Argininosuccinate  (cytosol)
   Genes: shom:EGX58_02015

17. 2-(Nomega-L-arginino)succinate arginine-lyase (fumarate-forming) (rxn27716_c), EC 4.3.2.1
   L-Argininosuccinate ⇌ L-Arginine + Fumarate  (cytosol)
   Genes: shom:EGX58_02020

18. L-Alanine:NAD+ oxidoreductase (deaminating) (rxn00278_c), EC 1.4.1.1
   H2O + NAD + L-Alanine ⇌ NADH + NH3 + Pyruvate + H+  (cytosol)
   Genes: sha:SH1216

19. Alanine--Glyoxylate Aminotransferase (rxn32557_c), EC 2.6.1.44
   L-Alanine + Glyoxalate ⇌ Pyruvate + Glycine  (cytosol)
   Genes: mko:MKLM6_1746

Genes: sha:SH1600, sha:SH0214, ser:SERP0768, sha:SH1711, haxi:HAALTHF_04080n, shh:ShL2_00362, sha:SH0500, syj:D082_03530, sha:SH1433, lec:LGMK_02530, sha:SH0880, red:roselon_00100, shh:ShL2_01854, sha:SH0997, sha:SH1216, shh:ShL2_02324, shom:EGX58_04030, shom:EGX58_02020, mko:MKLM6_1746, tphg:FUT81_09625, shom:EGX58_02015